A KEGG organism pathway
Organism: Polynucleobacter ibericus (Prokaryotes > Bacteria > Betaproteobacteria > Polynucleobacter)
The steps and any description are KEGG's general ones. This genome's genes are matched to them by orthology.

[Genes]
  AOC20_01655: undecaprenyl-phosphate glucose phosphotransferase [K03606; EC 2.7.8.31]
  AOC20_01760: MBOAT family protein [K19294]
  cysE (AOC20_04155): serine O-acetyltransferase [K00640; EC 2.3.1.30]

The pathway described above: Exopolysaccharide biosynthesis - Polynucleobacter ibericus
KEGG pathway piu00543
Class: Metabolism > Glycan biosynthesis and metabolism
